Thymidylate biosynthesis in Sneathia vaginalis SN35

Genome GCF_000973085.1 (Fusobacteriota); 4 of 7 orthologous groups present.

- NrdD, Anaerobic ribonucleoside-triphosphate reductase (COG1328; EC 1.1.98.6): VC03_RS04255 (WP_046328814.1, 708 aa)
- Dut, dUTP pyrophosphatase (dUTPase) (COG0756; EC 3.6.1.23): VC03_RS02810 (WP_046328574.1, 143 aa), VC03_RS04350 (WP_046328830.1, 142 aa)
- ThyA, Thymidylate synthase (COG0207; EC 2.1.1.45): VC03_RS03565 (WP_046328701.1, 289 aa)
- Tmk, Thymidylate kinase (COG0125; EC 2.7.4.9): VC03_RS04985 (WP_046329313.1, 223 aa)
Not found in this genome: Dcd (COG0717), Dut2 (COG4508), ThyX (COG1351)
